A KEGG organism pathway
Organism: Yersinia ruckeri YRB (Prokaryotes > Bacteria > Enterobacteria > Yersinia)
Derived from the reference map by orthology, which does not show that the pathway is active here.

Reaction sequence 1
1. Acetyl-CoA <=> Acetyl phosphate. Acetyl-CoA + Orthophosphate <=> CoA + Acetyl phosphate (R00230, EC 2.3.1.8). Catalysed by phosphate acetyltransferase: pta (BD65_856).
2. Acetyl phosphate <=> Acetate. ATP + Acetate <=> ADP + Acetyl phosphate (R00315, EC 2.7.2.1). Catalysed by acetate kinase: ackA (BD65_855).

Further reactions
  L-Cysteate => Taurine. L-Cysteate <=> Taurine + CO2 (R01682, EC 4.1.1.15). Catalysed by glutamate decarboxylase: BD65_622.
  3-Sulfino-L-alanine => Hypotaurine. 3-Sulfino-L-alanine <=> Hypotaurine + CO2 (R02466, EC 4.1.1.15). Catalysed by glutamate decarboxylase: BD65_622.

The pathway described above: Taurine and hypotaurine metabolism - Yersinia ruckeri YRB
KEGG pathway yru00430
Class: Metabolism > Metabolism of other amino acids

Modules complete in this genome
  Phosphate acetyltransferase-acetate kinase pathway, acetyl-CoA => acetate (M00579)
